Pyridoxine 5'-phosphate biosynthesis in Agaricicola taiwanensis

Class: Cofactor biosynthesis. Proteins placed by automatic annotation (unreviewed entries).

Sub-pathway: pyridoxine 5'-phosphate from D-erythrose 4-phosphate
Step 4 of 5: 4-hydroxythreonine-4-phosphate dehydrogenase (EC 1.1.1.262). Genes: pdxA (GCM10007276_25040, A0A8J3DV17)
  4-(phosphooxy)-L-threonine + NAD(+) = 3-amino-2-oxopropyl phosphate + CO2 + NADH [RHEA:32275]
Step 5 of 5: pyridoxine 5'-phosphate synthase (EC 2.6.99.2). Genes: pdxJ (GCM10007276_24900, A0A8J2YJF6)
  3-amino-2-oxopropyl phosphate + 1-deoxy-D-xylulose 5-phosphate = pyridoxine 5'-phosphate + phosphate + 2 H2O + H(+) [RHEA:15265]
